L-serine biosynthesis in Domibacillus iocasae

Class: Amino-acid biosynthesis. Proteins placed by automatic annotation (unreviewed entries).

Sub-pathway: L-serine from 3-phospho-D-glycerate
Step 1 of 3: phosphoglycerate dehydrogenase (EC 1.1.1.95); 2-oxoglutarate reductase (EC 1.1.1.399). Genes: BA724_07065 (A0A1E7DPS1)
  (2R)-3-phosphoglycerate + NAD(+) = 3-phosphooxypyruvate + NADH + H(+) [RHEA:12641]
  (R)-2-hydroxyglutarate + NAD(+) = 2-oxoglutarate + NADH + H(+) [RHEA:49612]
Step 2 of 3: phosphoserine transaminase (EC 2.6.1.52). Genes: serC (BA724_07060, A0A1E7DPK2)
  O-phospho-L-serine + 2-oxoglutarate = 3-phosphooxypyruvate + L-glutamate [RHEA:14329]
  4-(phosphooxy)-L-threonine + 2-oxoglutarate = (R)-3-hydroxy-2-oxo-4-phosphooxybutanoate + L-glutamate [RHEA:16573]
